One subsystem of AGORA2 Bifidobacterium animalis ERR2221385, a genome-scale metabolic model of Bifidobacterium animalis ERR2221385, version 2.01: 6 reactions and 5 genes.

reaction | equation | compartment | EC | gene rule | PMID
L-2-Amino-6-oxopimelate conversion to 2,3,4,5-Tetrahydrodipicolinate (spontaneous) | L-2-Amino-6-oxopimelate -> Water + proton + 2,3,4,5-Tetrahydrodipicolinate | cytosol | - | - | -
tetrahydrodipicolinate succinylase | Water + Succinyl-CoA + 2,3,4,5-Tetrahydrodipicolinate -> Coenzyme A + N-Succinyl-2-L-amino-6-oxoheptanedioate | cytosol | 2.3.1.117 | ERR2221385.contigs.RAST.CDS.1629 | -
succinyldiaminopimelate transaminase | 2-Oxoglutarate + N-Succinyl-LL-2,6-diaminoheptanedioate <-> L-glutamate + N-Succinyl-2-L-amino-6-oxoheptanedioate | cytosol | 2.6.1.17 | ERR2221385.contigs.RAST.CDS.1444 | -
succinyl-diaminopimelate desuccinylase | Water + N-Succinyl-LL-2,6-diaminoheptanedioate -> LL-2,6-Diaminoheptanedioate + Succinate | cytosol | 3.5.1.18 | ERR2221385.contigs.RAST.CDS.834 | -
diaminopimelate epimerase | LL-2,6-Diaminoheptanedioate <-> meso-2,6-Diaminoheptanedioate | cytosol | 5.1.1.7 | ERR2221385.contigs.RAST.CDS.439 | -
diaminopimelate decarboxylase | meso-2,6-Diaminoheptanedioate + proton -> Carbon dioxide + L-lysine | cytosol | 4.1.1.20 | ERR2221385.contigs.RAST.CDS.208 | -

Genes: ERR2221385.contigs.RAST.CDS.208, ERR2221385.contigs.RAST.CDS.439, ERR2221385.contigs.RAST.CDS.834, ERR2221385.contigs.RAST.CDS.1444, ERR2221385.contigs.RAST.CDS.1629

Subsystem: Lysine metabolism